Amino sugar and nucleotide sugar metabolism in Aquipseudomonas alcaligenes
Subsystem of KBase model GCF_001597285.1, a genome-scale metabolic model of Aquipseudomonas alcaligenes. It holds 11 reactions and 10 genes.
The model file names no subsystems; reactions are grouped by the subsystem or pathway that their identifiers have in BiGG, VMH, KEGG or MetaCyc, so a group may be only a fragment of its pathway.

1. CDPglucose 4,6-hydro-lyase (rxn01750_c0), EC 4.2.1.45
   CDP-glucose → H2O + CDP-4-dehydro-6-deoxy-D-glucose  (cytosol)
   Genes: rfbG

2. UDP-N-acetylmuramate:NADP+ oxidoreductase (rxn02285_c0), EC 1.1.1.158, 1.3.1.98
   NADP + UDP-MurNAc ⇌ NADPH + H+ + UDP-N-acetylglucosamine enolpyruvate  (cytosol)
   Genes: murB

3. Phosphoenolpyruvate:UDP-N-acetyl-D-glucosamine 1-carboxyvinyl-transferase (rxn00461_c0), EC 2.5.1.7
   UDP-N-acetylglucosamine + Phosphoenolpyruvate ⇌ Phosphate + UDP-N-acetylglucosamine enolpyruvate  (cytosol)
   Genes: murA

4. Acetyl-CoA:D-glucosamine-1-phosphate N-acetyltransferase (rxn03638_c0), EC 2.3.1.157
   Acetyl-CoA + D-Glucosamine1-phosphate → CoA + H+ + N-Acetyl-D-glucosamine1-phosphate  (cytosol)
   Genes: glmU

5. UTP:N-acetyl-alpha-D-glucosamine-1-phosphate uridylyltransferase (rxn00293_c0), EC 2.7.7.23
   UTP + N-Acetyl-D-glucosamine1-phosphate ⇌ PPi + UDP-N-acetylglucosamine  (cytosol)
   Genes: glmU

6. UDP-N-acetyl-D-glucosamine 2-epimerase (rxn00292_c0), EC 3.2.1.183, 5.1.3.14
   H2O + UDP-N-acetylglucosamine → UDP + N-Acetyl-D-mannosamine  (cytosol)
   Genes: wecB

7. phosphoenolpyruvate:N-acetyl-D-mannosamine C-(1-carboxyvinyl)transferase (phosphate-hydrolysing, 2-carboxy-2-oxoethyl-forming) (rxn01316_c0), EC 2.5.1.56, 4.1.3.19
   H2O + Phosphoenolpyruvate + N-Acetyl-D-mannosamine → Phosphate + Neu5Ac  (cytosol)
   Genes: A0T30_RS15130

8. CTP:N-acetylneuraminate cytidylyltransferase (rxn00827_c0), EC 2.7.7.43
   CTP + Neu5Ac → PPi + H+ + CMP-N-acetylneuraminate  (cytosol)
   Genes: A0T30_RS15135

9. UDP-N-acetyl-D-glucosamine 4-epimerase (rxn00295_c0), EC 5.1.3.2, 5.1.3.7
   UDP-N-acetylglucosamine ⇌ UDP-N-acetyl-D-galactosamine  (cytosol)
   Genes: A0T30_RS19545 and A0T30_RS09700

10. UDP-N-acetyl-D-glucosamine 2-epimerase (rxn00297_c0), EC 5.1.3.14
   UDP-N-acetylglucosamine ⇌ UDP-N-acetyl-D-mannosamine  (cytosol)
   Genes: wecB

11. D-Glucosamine 1-phosphate 1,6-phosphomutase (rxn01485_c0), EC 5.4.2.10
   D-Glucosamine1-phosphate ⇌ D-Glucosamine phosphate  (cytosol)
   Genes: glmM